MapMan bin: Secondary metabolism > phenolics > flavonoid biosynthesis > chalcones
Species: Triticum dicoccoides
Database: MapMan bin assignment (PLAZA 5.0)
Identifier: 9.2.2.2
Parent bin: Secondary metabolism > phenolics > flavonoid biosynthesis
Child terms with annotated genes: Secondary metabolism > phenolics > flavonoid biosynthesis > chalcones > chalcone synthase activity (19)

Secondary metabolism > phenolics > flavonoid biosynthesis > chalcones > chalcone synthase activity (19):
TRIDC2AG002670 LOC119361794 LOC119349646 TRIDC1BG004270 TRIDC3BG042790 LOC119300456 TRIDC2AG002660 TRIDC7BG071660 LOC119352829 TRIDC3AG038040 LOC119356930 LOC119366176 LOC119316929 LOC119316920 TRIDC1BG004260 LOC119361861 LOC119349729 LOC119300036 LOC119366541
